A KEGG organism pathway
Organism: Hyphomicrobium nitrativorans (Prokaryotes > Bacteria > Alphaproteobacteria > Hyphomicrobium)
The steps and any description are KEGG's general ones. This genome's genes are matched to them by orthology.

Genes:
  W911_09495: channel protein TolC [K12340]
  W911_14195: preprotein translocase subunit SecE [K03073]
  W911_08305: preprotein translocase subunit SecG [K03075]
  W911_11635: hypothetical protein [K03076]
  secY (W911_13985): preprotein translocase subunit SecY [K03076]
  W911_09615: preprotein translocase subunit YajC [K03210]
  W911_02705: insertase [K03217]
  W911_05390: preprotein translocase subunit SecA [K03070; EC 7.4.2.8]
  W911_02010: cell division protein FtsY [K03110]
  W911_01845: protein-export protein SecB [K03071]
  W911_02035: Ffh, signal recognition particle protein [K03106; EC 3.6.5.4]
  W911_02585: preprotein translocase subunit TatA [K03116]
  W911_09580: preprotein translocase subunit TatA [K03116]
  W911_09585: preprotein translocase subunit TatA [K03117]
  W911_09590: preprotein translocase subunit TatC [K03118]
  W911_03700: conjugal transfer protein TraG
  W911_04735: hypothetical protein
  W911_06095: hypothetical protein

The pathway described above: Bacterial secretion system - Hyphomicrobium nitrativorans
KEGG pathway hni03070
Class: Environmental Information Processing > Membrane transport
